Chromatin organisation > histone chaperone activities > HIRA histone chaperone complex
Punica granatum, MapMan bin assignment (PLAZA 5.0)

Identifier: 12.2.3
Parent bin: Chromatin organisation > histone chaperone activities
Child terms with annotated genes: Chromatin organisation > histone chaperone activities > HIRA histone chaperone complex > component HIRA (1); Chromatin organisation > histone chaperone activities > HIRA histone chaperone complex > component UBN (1); Chromatin organisation > histone chaperone activities > HIRA histone chaperone complex > component CABIN1 (2)

Chromatin organisation > histone chaperone activities > HIRA histone chaperone complex > component HIRA (1):
- PGR102G2249

Chromatin organisation > histone chaperone activities > HIRA histone chaperone complex > component UBN (1):
PGR042G0595

Chromatin organisation > histone chaperone activities > HIRA histone chaperone complex > component CABIN1 (2):
PGR031G1791, PGR031G1631
